Organism: Helianthus annuus
Source: MapMan bin assignment (PLAZA 5.0)

Genes assigned to this bin (2):
- HanXRQChr02g0044201
- HanXRQChr15g0468671

MapMan bin: Protein homeostasis > protein quality control > ER Quality Control (ERQC) machinery > calnexin/calreticulin chaperone system > alpha-1,2 exomannosidase (MNL)
Identifier: 19.1.1.1.4
Parent bin: Protein homeostasis > protein quality control > ER Quality Control (ERQC) machinery > calnexin/calreticulin chaperone system
